Pyridoxine 5'-phosphate biosynthesis in Seonamhaeicola algicola

Class: Cofactor biosynthesis. Proteins placed by automatic annotation (unreviewed entries).

Sub-pathway: pyridoxine 5'-phosphate from D-erythrose 4-phosphate
Step 3 of 5: phosphoserine transaminase (EC 2.6.1.52). Genes: serC (FUA26_07620, A0A5C7AUX5)
  O-phospho-L-serine + 2-oxoglutarate = 3-phosphooxypyruvate + L-glutamate [RHEA:14329]
  4-(phosphooxy)-L-threonine + 2-oxoglutarate = (R)-3-hydroxy-2-oxo-4-phosphooxybutanoate + L-glutamate [RHEA:16573]
Step 5 of 5: pyridoxine 5'-phosphate synthase (EC 2.6.99.2). Genes: pdxJ (FUA26_15295, A0A5C7AKL8)
  3-amino-2-oxopropyl phosphate + 1-deoxy-D-xylulose 5-phosphate = pyridoxine 5'-phosphate + phosphate + 2 H2O + H(+) [RHEA:15265]
